Organism: Mesobacillus selenatarsenatis SF-1. Proteins placed by automatic annotation (unreviewed entries).

Sub-pathway: (S)-dihydroorotate from bicarbonate
Step 1 of 3: carbamoyl-phosphate synthase (glutamine-hydrolyzing) (EC 6.3.5.5); glutaminase (EC 3.5.1.2). Genes: carA (SAMD00020551_2370, A0A0A8X5A1), carA (SAMD00020551_3861, A0A0A8X6Z5)
  hydrogencarbonate + L-glutamine + 2 ATP + H2O = carbamoyl phosphate + L-glutamate + 2 ADP + phosphate + 2 H(+) [RHEA:18633]
  L-glutamine + H2O = L-glutamate + NH4(+) [RHEA:15889]
Step 1 of 3: carbamoyl-phosphate synthase (glutamine-hydrolyzing) (EC 6.3.5.5); carbamoyl-phosphate synthase (ammonia) (EC 6.3.4.16). Genes: carB (SAMD00020551_2369, A0A0A8X7T4)
  hydrogencarbonate + L-glutamine + 2 ATP + H2O = carbamoyl phosphate + L-glutamate + 2 ADP + phosphate + 2 H(+) [RHEA:18633]
  hydrogencarbonate + NH4(+) + 2 ATP = carbamoyl phosphate + 2 ADP + phosphate + 2 H(+) [RHEA:18029]
Step 2 of 3: aspartate carbamoyltransferase (EC 2.1.3.2). Genes: pyrB (SAMD00020551_2372, A0A0A8X4M1)
  carbamoyl phosphate + L-aspartate = N-carbamoyl-L-aspartate + phosphate + H(+) [RHEA:20013]
Step 3 of 3: dihydroorotase (EC 3.5.2.3). Genes: pyrC (SAMD00020551_2371, A0A0A8X2Q2)
  (S)-dihydroorotate + H2O = N-carbamoyl-L-aspartate + H(+) [RHEA:24296]

Sub-pathway: orotate from (S)-dihydroorotate (NAD(+) route)
Step 1 of 1: dihydroorotate dehydrogenase (NAD(+)) (EC 1.3.1.14). Genes: pyrD (SAMD00020551_2367, A0A0A8X4L5)
  (S)-dihydroorotate + NAD(+) = orotate + NADH + H(+) [RHEA:13513]
  (S)-dihydroorotate + A = orotate + AH2 [RHEA:18073]

Sub-pathway: UMP from orotate
Step 1 of 2: orotate phosphoribosyltransferase (EC 2.4.2.10). Genes: pyrE (SAMD00020551_2365, A0A0A8X597)
  orotidine 5'-phosphate + diphosphate = orotate + 5-phospho-alpha-D-ribose 1-diphosphate [RHEA:10380]
Step 2 of 2: orotidine-5'-phosphate decarboxylase (EC 4.1.1.23). Genes: pyrF (SAMD00020551_2366, A0A0A8X2P7)
  orotidine 5'-phosphate + H(+) = UMP + CO2 [RHEA:11596]

Not placed at a step:
Other members. Genes: pyrK (SAMD00020551_2368, A0A0A8X2K4)

Pathway: UMP biosynthesis via de novo pathway (pyrimidine metabolism) in Mesobacillus selenatarsenatis SF-1.
